AGORA2 Streptococcus oralis ERR2221353: Reactions with no subsystem
Organism: Streptococcus oralis ERR2221353
2 reactions and 5 genes.

reaction | equation | compartment | EC | gene rule | PMID
ATPS4: ATP synthase (four protons for one ATP) | ADP [cytosol] + 4 H+ [extracellular space] + phosphate [cytosol] → ATP [cytosol] + H2O [cytosol] + 3 H+ [cytosol] | several | 3.6.3.14 | unknown gene and ERR2221353.contigs.RAST.CDS.1896 and unknown gene and ERR2221353.contigs.RAST.CDS.1897 and ERR2221353.contigs.RAST.CDS.1893 and unknown gene and ERR2221353.contigs.RAST.CDS.1895 and unknown gene and ERR2221353.contigs.RAST.CDS.1894 | -
bio1 | 0.0030965 10-Formyltetrahydrofolate + 0.0030965 2-Demethylmenaquinone 8 + 0.0030965 5-Methyltetrahydrofolate + 0.0030965 acyl carrier protein + 0.025011 Peptidoglycan polymer (n subunits) + 0.0030965 Adenosylcobalamin + 0.42793 L-alanine + 0.0030965 S-Adenosyl-L-methionine + 0.2467 L-arginine + 0.20083 L-asparagine + 0.20083 L-aspartate + 40.1102 ATP + 0.0030965 calcium(2+) + 0.0030965 Chloride + 0.010648 cardiolipin (tetraoctadecanoyl, n-C18:0) + 0.010648 cardiolipin (14-methyl-hexadecanoyl, anteiso-C17) + 0.010648 cardiolipin (15-methyl-hexadecanoyl, iso-C17) + 0.0030965 CoA + 0.0030965 Co2+ + 0.084104 CTP + 0.0030965 Cu2+ + 0.076147 L-cysteine + 0.018555 dATP + 0.013489 dCTP + 0.013489 dGTP + DNA replication + 0.018555 dTTP + 0.0030965 FAD + 0.0030965 Fe2+ + 0.0030965 Fe3+ + 0.21909 L-glutamine + 0.21909 L-glutamate + 0.50987 Glycine + 0.001806 glycerol teichoic acid (n=45), linked, unsubstituted + 0.001806 glycerol teichoic acid (n=45), linked, D-ala substituted + 0.001806 glycerol teichoic acid (n=45), linked, glucose substituted + 0.0030965 Reduced glutathione + 0.13541 GTP + 35.5403 H2O + 0.079264 L-histidine + 0.2418 L-isoleucine + 0.0030965 potassium + 0.37539 L-leucine + 0.28544 L-lysine + 0.1278 L-methionine + 0.0030965 magnesium + 0.0030965 Mn2+ + 0.0030965 Menaquinone 8 + 0.0030965 NAD+ + 0.0030965 NADP+ + 0.010648 phosphatidylethanolamine (dioctadecanoyl, n-C18:0) + 0.010648 Phosphatidylethanolamine (14-methyl-hexadecanoyl, anteiso-C17) + 0.010648 Phosphatidylethanolamine (15-methyl-hexadecanoyl, iso-C17) + 0.010648 Phosphatidylglycerol (dioctadecanoyl, n-C18:0) + 0.010648 Phosphatidylglycerol (14-methyl-hexadecanoyl, anteiso-C17) + 0.010648 Phosphatidylglycerol (15-methyl-hexadecanoyl, iso-C17) + 0.15452 L-phenylalanine + 0.0030965 Protoheme + 0.18435 L-proline + Protein biosynthesis + 0.0030965 Putrescine + 0.0030965 Pyridoxal 5-phosphate + 0.0030965 Ubiquinone-8 + 0.0030965 Riboflavin + RNA transcription + 0.17946 L-serine + 0.0030965 Siroheme + 0.0030965 sulfate + 0.0030965 Spermidine + 0.001885 minor teichoic acid (acetylgalactosamine glucose phosphate, n=30) + 0.0030965 5,6,7,8-Tetrahydrofolate + 0.0030965 Thiamine diphosphate + 0.21107 L-threonine + 0.047202 L-tryptophan + 0.12068 L-tyrosine + 0.025011 Undecaprenyl diphosphate + 0.090832 UTP + 0.35223 L-valine + 0.0030965 Zinc → 0.025011 Peptidoglycan polymer (n-1 subunits) + 40 ADP + 0.0030965 apoprotein + Produced biomass + 0.0030965 Cobinamide + 0.0030965 5,6-Dimethylbenzimidazole + 40 H+ + 39.9969 phosphate + 0.48461 Diphosphate | cytosol | - | - | -

Genes: ERR2221353.contigs.RAST.CDS.1896, ERR2221353.contigs.RAST.CDS.1897, ERR2221353.contigs.RAST.CDS.1893, ERR2221353.contigs.RAST.CDS.1895, ERR2221353.contigs.RAST.CDS.1894